EMBL GEMs Bacillus acidiproducens DSM 23148: Tyrosine, Tryptophan, and Phenylalanine Metabolism
Organism: Bacillus acidiproducens DSM 23148
20 reactions and 22 genes.
The model file names no subsystems; reactions are grouped by the subsystem or pathway that their identifiers have in BiGG, VMH, KEGG or MetaCyc, so a group may be only a fragment of its pathway.

- D-Erythrose 4-phosphate + H2O + Phosphoenolpyruvate -> 2-Dehydro-3-deoxy-D-arabino-heptonate 7-phosphate + Phosphate in the cytosol. 3-deoxy-D-arabino-heptulosonate 7-phosphate synthetase (EC 2.5.1.54), encoded by WP_018665440.1.
- 2-Dehydro-3-deoxy-D-arabino-heptonate 7-phosphate -> 3-Dehydroquinate + Phosphate in the cytosol. 3-dehydroquinate synthase (EC 4.2.3.4), encoded by WP_018660408.1.
- 3-Dehydroquinate -> 3-Dehydroshikimate + H2O in the cytosol. 3-dehydroquinate dehydratase, irreversible (EC 4.2.1.10), encoded by WP_018660654.1.
- 3-Dehydroshikimate + H+ + NADPH <-> NADP+ + Shikimate in the cytosol. Shikimate dehydrogenase (EC 1.1.1.282), encoded by WP_018661372.1.
- ATP + Shikimate -> ADP + H+ + Shikimate 5-phosphate in the cytosol. Shikimate kinase (EC 2.7.1.71), encoded by WP_018661544.1.
- Phosphoenolpyruvate + Shikimate 5-phosphate <-> 5-O-(1-Carboxyvinyl)-3-phosphoshikimate + Phosphate in the cytosol. 3-phosphoshikimate 1-carboxyvinyltransferase (EC 2.5.1.19), encoded by WP_018660400.1.
- 5-O-(1-Carboxyvinyl)-3-phosphoshikimate -> Chorismate + Phosphate in the cytosol. Chorismate synthase (EC 4.2.3.5), encoded by WP_018660410.1.
- Chorismate + L-Glutamine -> Anthranilate + L-Glutamate + H+ + Pyruvate in the cytosol. Anthranilate synthase (EC 4.1.3.27), encoded by WP_018663845.1 or (WP_018663844.1 and WP_018663845.1).
- Anthranilate + 5-Phospho-alpha-D-ribose 1-diphosphate -> Diphosphate + N-(5-Phospho-D-ribosyl)anthranilate in the cytosol. Anthranilate phosphoribosyltransferase (EC 2.4.2.18), encoded by WP_018663845.1 or WP_018663846.1.
- N-(5-Phospho-D-ribosyl)anthranilate -> 1-(2-Carboxyphenylamino)-1-deoxy-D-ribulose 5-phosphate in the cytosol. Phosphoribosylanthranilate isomerase (irreversible) (EC 5.3.1.24), encoded by WP_018663847.1.
- 1-(2-Carboxyphenylamino)-1-deoxy-D-ribulose 5-phosphate + H+ -> C'-(3-Indolyl)-glycerol 3-phosphate + CO2 + H2O in the cytosol. Indole-3-glycerol-phosphate synthase (EC 4.1.1.48), encoded by WP_018663847.1.
- C'-(3-Indolyl)-glycerol 3-phosphate + L-Serine -> Glyceraldehyde 3-phosphate + H2O + L-Tryptophan in the cytosol. Tryptophan synthase (indoleglycerol phosphate) (EC 4.2.1.20), encoded by WP_018663848.1 and WP_018663849.1.
- C'-(3-Indolyl)-glycerol 3-phosphate -> Glyceraldehyde 3-phosphate + Indole in the cytosol. Tryptophan synthase (indoleglycerol phosphate) (EC 4.2.1.20), encoded by WP_018663849.1.
- Indole + L-Serine -> H2O + L-Tryptophan in the cytosol. Tryptophan synthase (indole) (EC 4.2.1.20), encoded by WP_018663848.1.
- 2-Oxoglutarate + L-Phenylalanine <-> L-Glutamate + Phenylpyruvate in the cytosol. Phenylalanine transaminase (EC 2.6.1.9), encoded by WP_018660404.1 or WP_018661657.1 or WP_018662147.1 or WP_018664555.1 or WP_051086212.1.
- 2-Oxoglutarate + L-Tyrosine <-> 3-(4-Hydroxyphenyl)pyruvate + L-Glutamate in the cytosol. Tyrosine transaminase (EC 2.6.1.1, 2.6.1.5, 2.6.1.57), encoded by WP_018660404.1 or WP_018661657.1 or WP_018662147.1 or WP_018664555.1.
- CoA + Phenylpyruvate + Ferredoxin (oxidized form 4:2) <-> CO2 + H+ + Phenylacetyl-CoA + Ferredoxin (reduced form 4:2) in the cytosol. Indolepyruvate ferredoxin oxidoreductase (phenylpyvurate), no gene assigned.
- Chorismate -> Prephenate in the cytosol. Chorismate mutase (EC 5.4.99.5), encoded by WP_018660406.1 or WP_018661012.1 or WP_018665440.1.
- NAD+ + Prephenate -> 3-(4-Hydroxyphenyl)pyruvate + CO2 + NADH in the cytosol. Prephenate dehydrogenase (EC 1.3.1.12), encoded by WP_018660402.1.
- H+ + Prephenate -> CO2 + H2O + Phenylpyruvate in the cytosol. Prephenate dehydratase (EC 4.2.1.91), encoded by WP_018661014.1.

Genes: WP_018663845.1, WP_018663846.1, WP_018663844.1, WP_018660406.1, WP_018661012.1, WP_018665440.1, WP_018660410.1, WP_018660408.1, WP_018660654.1, WP_018663847.1, WP_018660404.1, WP_018661657.1, WP_018662147.1, WP_018664555.1, WP_051086212.1, WP_018660402.1, WP_018661014.1, WP_018660400.1, WP_018661372.1, WP_018661544.1, WP_018663848.1, WP_018663849.1